Multi-process regulation > phosphatidylinositol and inositol phosphate system > degradation
Carpinus fangiana, MapMan bin assignment (PLAZA 5.0)

Identifier: 27.5.2
Parent bin: Multi-process regulation > phosphatidylinositol and inositol phosphate system
Child terms with annotated genes: Multi-process regulation > phosphatidylinositol and inositol phosphate system > degradation > inositol-phosphate monophosphatase (IMPL) (1); Multi-process regulation > phosphatidylinositol and inositol phosphate system > degradation > inositol-polyphosphate 1-phosphatase (SAL) (1); Multi-process regulation > phosphatidylinositol and inositol phosphate system > degradation > 5-phosphatase activities (8); Multi-process regulation > phosphatidylinositol and inositol phosphate system > degradation > phosphoinositide 3-phosphatase (PTEN) (4); Multi-process regulation > phosphatidylinositol and inositol phosphate system > degradation > phosphatidylinositol 3-phosphate phosphatase (MTM) (1); Multi-process regulation > phosphatidylinositol and inositol phosphate system > degradation > SAC phosphoinositide phosphatase activities (7); Multi-process regulation > phosphatidylinositol and inositol phosphate system > degradation > phosphatidylinositol phospholipase C (PI-PLC) (3)

Multi-process regulation > phosphatidylinositol and inositol phosphate system > degradation > inositol-phosphate monophosphatase (IMPL) (1):
Cfa000720

Multi-process regulation > phosphatidylinositol and inositol phosphate system > degradation > inositol-polyphosphate 1-phosphatase (SAL) (1):
- Cfa002905

Multi-process regulation > phosphatidylinositol and inositol phosphate system > degradation > 5-phosphatase activities (8):
Cfa018450, Cfa010431, Cfa012393, Cfa008468, Cfa017435, Cfa007486, Cfa008509, Cfa027251

Multi-process regulation > phosphatidylinositol and inositol phosphate system > degradation > phosphoinositide 3-phosphatase (PTEN) (4):
- Cfa004055
- Cfa007621
- Cfa021380
- Cfa026779

Multi-process regulation > phosphatidylinositol and inositol phosphate system > degradation > phosphatidylinositol 3-phosphate phosphatase (MTM) (1):
- Cfa026029

Multi-process regulation > phosphatidylinositol and inositol phosphate system > degradation > SAC phosphoinositide phosphatase activities (7):
- Cfa003488
- Cfa007070
- Cfa012766
- Cfa017190
- Cfa022870
- Cfa023616
- Cfa027251

Multi-process regulation > phosphatidylinositol and inositol phosphate system > degradation > phosphatidylinositol phospholipase C (PI-PLC) (3):
- Cfa001319
- Cfa011702
- Cfa011703
